D-tagatose 6-phosphate degradation in Priestia megaterium NBRC 15308 = ATCC 14581

Class: Carbohydrate metabolism. Proteins placed by automatic annotation (unreviewed entries).

Sub-pathway: D-glyceraldehyde 3-phosphate and glycerone phosphate from D-tagatose 6-phosphate
Step 1 of 2: tagatose-6-phosphate kinase (EC 2.7.1.144). Genes: pfkB (BG04_4440, A0A0B6AL59)
  D-tagatofuranose 6-phosphate + ATP = D-tagatofuranose 1,6-bisphosphate + ADP + H(+) [RHEA:12420]
